MapMan bin: External stimuli response > virus > virus infection
Species: Manihot esculenta
Database: MapMan bin assignment (MapMan store resource 540)
Identifier: 26.11.3
Parent bin: External stimuli response > virus
Child terms with annotated genes: External stimuli response > virus > virus infection > susceptibility factor (EXA1) (1); External stimuli response > virus > virus infection > resistance factor (BTR1) (1)

External stimuli response > virus > virus infection > susceptibility factor (EXA1) (1):
LOC110601696

External stimuli response > virus > virus infection > resistance factor (BTR1) (1):
manes.06g025100
